Organism: Theobroma cacao
Source: PlantRegMap (part 1 of 4)
Method: promoter scan with the factor's binding motif, no further support

Genes with the motif in their promoter (6957):
Thecc1EG000015, Thecc1EG000016, Thecc1EG000018, Thecc1EG000019, Thecc1EG000022, Thecc1EG000025, Thecc1EG000034, Thecc1EG000035, Thecc1EG000044, Thecc1EG000047, Thecc1EG000052, Thecc1EG000057, Thecc1EG000059, Thecc1EG000063, Thecc1EG000066, Thecc1EG000070, Thecc1EG000071, Thecc1EG000077, Thecc1EG000084, Thecc1EG000085, Thecc1EG000096, Thecc1EG000125, Thecc1EG000134, Thecc1EG000138, Thecc1EG000140,
Thecc1EG000141, Thecc1EG000142, Thecc1EG000146, Thecc1EG000149, Thecc1EG000156, Thecc1EG000157, Thecc1EG000158, Thecc1EG000159, Thecc1EG000166, Thecc1EG000168, Thecc1EG000169, Thecc1EG000170, Thecc1EG000190, Thecc1EG000193, Thecc1EG000194, Thecc1EG000195, Thecc1EG000206, Thecc1EG000209, Thecc1EG000210, Thecc1EG000213, Thecc1EG000215, Thecc1EG000226, Thecc1EG000227, Thecc1EG000230, Thecc1EG000238,
Thecc1EG000240, Thecc1EG000244, Thecc1EG000247, Thecc1EG000252, Thecc1EG000255, Thecc1EG000262, Thecc1EG000266, Thecc1EG000274, Thecc1EG000275, Thecc1EG000279, Thecc1EG000281, Thecc1EG000284, Thecc1EG000287, Thecc1EG000289, Thecc1EG000290, Thecc1EG000293, Thecc1EG000296, Thecc1EG000297, Thecc1EG000299, Thecc1EG000305, Thecc1EG000306, Thecc1EG000311, Thecc1EG000312, Thecc1EG000324, Thecc1EG000328,
Thecc1EG000335, Thecc1EG000336, Thecc1EG000340, Thecc1EG000345, Thecc1EG000346, Thecc1EG000351, Thecc1EG000352, Thecc1EG000355, Thecc1EG000358, Thecc1EG000362, Thecc1EG000376, Thecc1EG000382, Thecc1EG000383, Thecc1EG000384, Thecc1EG000393, Thecc1EG000399, Thecc1EG000402, Thecc1EG000403, Thecc1EG000407, Thecc1EG000409, Thecc1EG000410, Thecc1EG000413, Thecc1EG000415, Thecc1EG000428, Thecc1EG000436,
Thecc1EG000438, Thecc1EG000451, Thecc1EG000466, Thecc1EG000467, Thecc1EG000474, Thecc1EG000486, Thecc1EG000495, Thecc1EG000497, Thecc1EG000510, Thecc1EG000526, Thecc1EG000528, Thecc1EG000531, Thecc1EG000532, Thecc1EG000535, Thecc1EG000552, Thecc1EG000555, Thecc1EG000562, Thecc1EG000564, Thecc1EG000569, Thecc1EG000574, Thecc1EG000575, Thecc1EG000586, Thecc1EG000592, Thecc1EG000593, Thecc1EG000599,
Thecc1EG000609, Thecc1EG000618, Thecc1EG000619, Thecc1EG000628, Thecc1EG000636, Thecc1EG000644, Thecc1EG000650, Thecc1EG000655, Thecc1EG000664, Thecc1EG000665, Thecc1EG000670, Thecc1EG000672, Thecc1EG000678, Thecc1EG000683, Thecc1EG000687, Thecc1EG000696, Thecc1EG000697, Thecc1EG000702, Thecc1EG000704, Thecc1EG000707, Thecc1EG000714, Thecc1EG000715, Thecc1EG000721, Thecc1EG000726, Thecc1EG000732,
Thecc1EG000737, Thecc1EG000740, Thecc1EG000746, Thecc1EG000747, Thecc1EG000749, Thecc1EG000762, Thecc1EG000764, Thecc1EG000766, Thecc1EG000774, Thecc1EG000782, Thecc1EG000783, Thecc1EG000787, Thecc1EG000790, Thecc1EG000794, Thecc1EG000801, Thecc1EG000802, Thecc1EG000803, Thecc1EG000804, Thecc1EG000808, Thecc1EG000814, Thecc1EG000815, Thecc1EG000822, Thecc1EG000823, Thecc1EG000831, Thecc1EG000832,
Thecc1EG000835, Thecc1EG000837, Thecc1EG000846, Thecc1EG000847, Thecc1EG000849, Thecc1EG000851, Thecc1EG000860, Thecc1EG000867, Thecc1EG000871, Thecc1EG000887, Thecc1EG000893, Thecc1EG000895, Thecc1EG000896, Thecc1EG000905, Thecc1EG000909, Thecc1EG000910, Thecc1EG000913, Thecc1EG000914, Thecc1EG000915, Thecc1EG000917, Thecc1EG000918, Thecc1EG000919, Thecc1EG000924, Thecc1EG000933, Thecc1EG000940,
Thecc1EG000942, Thecc1EG000947, Thecc1EG000953, Thecc1EG000956, Thecc1EG000972, Thecc1EG000975, Thecc1EG000983, Thecc1EG000984, Thecc1EG000986, Thecc1EG000992, Thecc1EG000994, Thecc1EG001008, Thecc1EG001010, Thecc1EG001011, Thecc1EG001018, Thecc1EG001030, Thecc1EG001034, Thecc1EG001039, Thecc1EG001046, Thecc1EG001048, Thecc1EG001054, Thecc1EG001066, Thecc1EG001069, Thecc1EG001071, Thecc1EG001074,
Thecc1EG001085, Thecc1EG001086, Thecc1EG001089, Thecc1EG001106, Thecc1EG001108, Thecc1EG001120, Thecc1EG001125, Thecc1EG001133, Thecc1EG001134, Thecc1EG001135, Thecc1EG001140, Thecc1EG001141, Thecc1EG001143, Thecc1EG001144, Thecc1EG001151, Thecc1EG001157, Thecc1EG001160, Thecc1EG001171, Thecc1EG001173, Thecc1EG001179, Thecc1EG001180, Thecc1EG001181, Thecc1EG001188, Thecc1EG001193, Thecc1EG001207,
Thecc1EG001209, Thecc1EG001216, Thecc1EG001229, Thecc1EG001237, Thecc1EG001238, Thecc1EG001239, Thecc1EG001243, Thecc1EG001244, Thecc1EG001246, Thecc1EG001251, Thecc1EG001256, Thecc1EG001258, Thecc1EG001261, Thecc1EG001271, Thecc1EG001272, Thecc1EG001285, Thecc1EG001287, Thecc1EG001301, Thecc1EG001306, Thecc1EG001310, Thecc1EG001312, Thecc1EG001319, Thecc1EG001345, Thecc1EG001349, Thecc1EG001350,
Thecc1EG001352, Thecc1EG001366, Thecc1EG001367, Thecc1EG001375, Thecc1EG001392, Thecc1EG001395, Thecc1EG001396, Thecc1EG001398, Thecc1EG001400, Thecc1EG001411, Thecc1EG001412, Thecc1EG001423, Thecc1EG001430, Thecc1EG001433, Thecc1EG001437, Thecc1EG001442, Thecc1EG001450, Thecc1EG001460, Thecc1EG001465, Thecc1EG001466, Thecc1EG001473, Thecc1EG001479, Thecc1EG001480, Thecc1EG001485, Thecc1EG001490,
Thecc1EG001495, Thecc1EG001496, Thecc1EG001502, Thecc1EG001507, Thecc1EG001514, Thecc1EG001517, Thecc1EG001518, Thecc1EG001521, Thecc1EG001524, Thecc1EG001528, Thecc1EG001529, Thecc1EG001532, Thecc1EG001537, Thecc1EG001538, Thecc1EG001539, Thecc1EG001551, Thecc1EG001552, Thecc1EG001558, Thecc1EG001560, Thecc1EG001577, Thecc1EG001580, Thecc1EG001582, Thecc1EG001583, Thecc1EG001586, Thecc1EG001600,
Thecc1EG001601, Thecc1EG001610, Thecc1EG001619, Thecc1EG001621, Thecc1EG001641, Thecc1EG001643, Thecc1EG001646, Thecc1EG001647, Thecc1EG001660, Thecc1EG001669, Thecc1EG001677, Thecc1EG001683, Thecc1EG001684, Thecc1EG001686, Thecc1EG001693, Thecc1EG001694, Thecc1EG001695, Thecc1EG001697, Thecc1EG001705, Thecc1EG001710, Thecc1EG001713, Thecc1EG001714, Thecc1EG001716, Thecc1EG001723, Thecc1EG001726,
Thecc1EG001731, Thecc1EG001736, Thecc1EG001738, Thecc1EG001742, Thecc1EG001751, Thecc1EG001752, Thecc1EG001763, Thecc1EG001766, Thecc1EG001775, Thecc1EG001793, Thecc1EG001804, Thecc1EG001809, Thecc1EG001810, Thecc1EG001811, Thecc1EG001821, Thecc1EG001824, Thecc1EG001826, Thecc1EG001834, Thecc1EG001835, Thecc1EG001836, Thecc1EG001850, Thecc1EG001865, Thecc1EG001866, Thecc1EG001868, Thecc1EG001870,
Thecc1EG001873, Thecc1EG001875, Thecc1EG001885, Thecc1EG001888, Thecc1EG001894, Thecc1EG001895, Thecc1EG001900, Thecc1EG001906, Thecc1EG001909, Thecc1EG001913, Thecc1EG001916, Thecc1EG001920, Thecc1EG001934, Thecc1EG001935, Thecc1EG001939, Thecc1EG001944, Thecc1EG001952, Thecc1EG001955, Thecc1EG001970, Thecc1EG001978, Thecc1EG001986, Thecc1EG001990, Thecc1EG001991, Thecc1EG002005, Thecc1EG002009,
Thecc1EG002013, Thecc1EG002028, Thecc1EG002029, Thecc1EG002054, Thecc1EG002069, Thecc1EG002073, Thecc1EG002074, Thecc1EG002076, Thecc1EG002087, Thecc1EG002089, Thecc1EG002091, Thecc1EG002114, Thecc1EG002121, Thecc1EG002124, Thecc1EG002130, Thecc1EG002134, Thecc1EG002136, Thecc1EG002139, Thecc1EG002140, Thecc1EG002142, Thecc1EG002146, Thecc1EG002152, Thecc1EG002157, Thecc1EG002161, Thecc1EG002164,
Thecc1EG002173, Thecc1EG002183, Thecc1EG002195, Thecc1EG002211, Thecc1EG002217, Thecc1EG002224, Thecc1EG002232, Thecc1EG002239, Thecc1EG002243, Thecc1EG002247, Thecc1EG002258, Thecc1EG002263, Thecc1EG002264, Thecc1EG002274, Thecc1EG002276, Thecc1EG002285, Thecc1EG002289, Thecc1EG002299, Thecc1EG002303, Thecc1EG002312, Thecc1EG002321, Thecc1EG002326, Thecc1EG002329, Thecc1EG002335, Thecc1EG002338,
Thecc1EG002343, Thecc1EG002350, Thecc1EG002351, Thecc1EG002360, Thecc1EG002397, Thecc1EG002403, Thecc1EG002409, Thecc1EG002410, Thecc1EG002413, Thecc1EG002416, Thecc1EG002427, Thecc1EG002432, Thecc1EG002435, Thecc1EG002442, Thecc1EG002450, Thecc1EG002456, Thecc1EG002477, Thecc1EG002490, Thecc1EG002491, Thecc1EG002500, Thecc1EG002509, Thecc1EG002513, Thecc1EG002514, Thecc1EG002516, Thecc1EG002520,
Thecc1EG002522, Thecc1EG002525, Thecc1EG002527, Thecc1EG002529, Thecc1EG002533, Thecc1EG002539, Thecc1EG002546, Thecc1EG002549, Thecc1EG002550, Thecc1EG002551, Thecc1EG002568, Thecc1EG002581, Thecc1EG002582, Thecc1EG002601, Thecc1EG002602, Thecc1EG002630, Thecc1EG002642, Thecc1EG002658, Thecc1EG002661, Thecc1EG002665, Thecc1EG002666, Thecc1EG002668, Thecc1EG002672, Thecc1EG002679, Thecc1EG002686,
Thecc1EG002693, Thecc1EG002694, Thecc1EG002697, Thecc1EG002699, Thecc1EG002711, Thecc1EG002713, Thecc1EG002714, Thecc1EG002716, Thecc1EG002724, Thecc1EG002737, Thecc1EG002740, Thecc1EG002748, Thecc1EG002749, Thecc1EG002755, Thecc1EG002756, Thecc1EG002762, Thecc1EG002767, Thecc1EG002789, Thecc1EG002821, Thecc1EG002835, Thecc1EG002848, Thecc1EG002857, Thecc1EG002874, Thecc1EG002875, Thecc1EG002876,
Thecc1EG002879, Thecc1EG002880, Thecc1EG002881, Thecc1EG002897, Thecc1EG002900, Thecc1EG002904, Thecc1EG002905, Thecc1EG002916, Thecc1EG002920, Thecc1EG002928, Thecc1EG002945, Thecc1EG002951, Thecc1EG002969, Thecc1EG002972, Thecc1EG002973, Thecc1EG002978, Thecc1EG002987, Thecc1EG002988, Thecc1EG003003, Thecc1EG003004, Thecc1EG003025, Thecc1EG003028, Thecc1EG003029, Thecc1EG003033, Thecc1EG003034,
Thecc1EG003040, Thecc1EG003070, Thecc1EG003072, Thecc1EG003073, Thecc1EG003114, Thecc1EG003123, Thecc1EG003125, Thecc1EG003148, Thecc1EG003151, Thecc1EG003153, Thecc1EG003165, Thecc1EG003182, Thecc1EG003190, Thecc1EG003198, Thecc1EG003232, Thecc1EG003246, Thecc1EG003265, Thecc1EG003268, Thecc1EG003326, Thecc1EG003328, Thecc1EG003342, Thecc1EG003363, Thecc1EG003386, Thecc1EG003387, Thecc1EG003416,
Thecc1EG003482, Thecc1EG003497, Thecc1EG003557, Thecc1EG003573, Thecc1EG003574, Thecc1EG003607, Thecc1EG003635, Thecc1EG003652, Thecc1EG003654, Thecc1EG003673, Thecc1EG003734, Thecc1EG003758, Thecc1EG003770, Thecc1EG003771, Thecc1EG003791, Thecc1EG003810, Thecc1EG003813, Thecc1EG003819, Thecc1EG003852, Thecc1EG003875, Thecc1EG003892, Thecc1EG003894, Thecc1EG003898, Thecc1EG003899, Thecc1EG003900,
Thecc1EG003902, Thecc1EG003923, Thecc1EG003927, Thecc1EG003928, Thecc1EG003932, Thecc1EG003933, Thecc1EG003952, Thecc1EG003954, Thecc1EG003956, Thecc1EG003962, Thecc1EG003963, Thecc1EG003968, Thecc1EG003975, Thecc1EG003989, Thecc1EG003990, Thecc1EG003991, Thecc1EG003994, Thecc1EG003996, Thecc1EG003997, Thecc1EG003999, Thecc1EG004021, Thecc1EG004022, Thecc1EG004023, Thecc1EG004031, Thecc1EG004033,
Thecc1EG004037, Thecc1EG004038, Thecc1EG004046, Thecc1EG004062, Thecc1EG004074, Thecc1EG004093, Thecc1EG004130, Thecc1EG004138, Thecc1EG004162, Thecc1EG004164, Thecc1EG004168, Thecc1EG004171, Thecc1EG004180, Thecc1EG004187, Thecc1EG004199, Thecc1EG004202, Thecc1EG004212, Thecc1EG004218, Thecc1EG004222, Thecc1EG004228, Thecc1EG004237, Thecc1EG004240, Thecc1EG004255, Thecc1EG004256, Thecc1EG004263,
Thecc1EG004265, Thecc1EG004282, Thecc1EG004283, Thecc1EG004297, Thecc1EG004304, Thecc1EG004305, Thecc1EG004314, Thecc1EG004315, Thecc1EG004317, Thecc1EG004323, Thecc1EG004326, Thecc1EG004330, Thecc1EG004332, Thecc1EG004345, Thecc1EG004346, Thecc1EG004350, Thecc1EG004357, Thecc1EG004362, Thecc1EG004363, Thecc1EG004378, Thecc1EG004382, Thecc1EG004384, Thecc1EG004385, Thecc1EG004387, Thecc1EG004388,
Thecc1EG004389, Thecc1EG004392, Thecc1EG004398, Thecc1EG004399, Thecc1EG004403, Thecc1EG004411, Thecc1EG004423, Thecc1EG004428, Thecc1EG004430, Thecc1EG004431, Thecc1EG004432, Thecc1EG004433, Thecc1EG004436, Thecc1EG004443, Thecc1EG004447, Thecc1EG004450, Thecc1EG004463, Thecc1EG004470, Thecc1EG004471, Thecc1EG004477, Thecc1EG004478, Thecc1EG004480, Thecc1EG004484, Thecc1EG004486, Thecc1EG004494,
Thecc1EG004495, Thecc1EG004496, Thecc1EG004497, Thecc1EG004521, Thecc1EG004526, Thecc1EG004532, Thecc1EG004533, Thecc1EG004542, Thecc1EG004549, Thecc1EG004550, Thecc1EG004551, Thecc1EG004558, Thecc1EG004563, Thecc1EG004564, Thecc1EG004567, Thecc1EG004570, Thecc1EG004577, Thecc1EG004580, Thecc1EG004583, Thecc1EG004584, Thecc1EG004585, Thecc1EG004596, Thecc1EG004597, Thecc1EG004602, Thecc1EG004603,
Thecc1EG004626, Thecc1EG004628, Thecc1EG004629, Thecc1EG004630, Thecc1EG004638, Thecc1EG004645, Thecc1EG004647, Thecc1EG004672, Thecc1EG004675, Thecc1EG004683, Thecc1EG004689, Thecc1EG004692, Thecc1EG004695, Thecc1EG004705, Thecc1EG004709, Thecc1EG004718, Thecc1EG004727, Thecc1EG004728, Thecc1EG004740, Thecc1EG004746, Thecc1EG004747, Thecc1EG004768, Thecc1EG004771, Thecc1EG004777, Thecc1EG004780,
Thecc1EG004784, Thecc1EG004789, Thecc1EG004793, Thecc1EG004794, Thecc1EG004795, Thecc1EG004802, Thecc1EG004812, Thecc1EG004813, Thecc1EG004815, Thecc1EG004816, Thecc1EG004817, Thecc1EG004819, Thecc1EG004820, Thecc1EG004823, Thecc1EG004824, Thecc1EG004826, Thecc1EG004827, Thecc1EG004836, Thecc1EG004844, Thecc1EG004852, Thecc1EG004872, Thecc1EG004896, Thecc1EG004907, Thecc1EG004913, Thecc1EG004917,
Thecc1EG004921, Thecc1EG004925, Thecc1EG004942, Thecc1EG004948, Thecc1EG004951, Thecc1EG004958, Thecc1EG004966, Thecc1EG004976, Thecc1EG004979, Thecc1EG004983, Thecc1EG004999, Thecc1EG005002, Thecc1EG005006, Thecc1EG005009, Thecc1EG005012, Thecc1EG005014, Thecc1EG005017, Thecc1EG005021, Thecc1EG005027, Thecc1EG005028, Thecc1EG005042, Thecc1EG005044, Thecc1EG005048, Thecc1EG005049, Thecc1EG005053,
Thecc1EG005064, Thecc1EG005070, Thecc1EG005073, Thecc1EG005082, Thecc1EG005083, Thecc1EG005097, Thecc1EG005098, Thecc1EG005106, Thecc1EG005109, Thecc1EG005110, Thecc1EG005111, Thecc1EG005112, Thecc1EG005115, Thecc1EG005116, Thecc1EG005117, Thecc1EG005124, Thecc1EG005128, Thecc1EG005139, Thecc1EG005146, Thecc1EG005147, Thecc1EG005152, Thecc1EG005153, Thecc1EG005155, Thecc1EG005157, Thecc1EG005158,
Thecc1EG005163, Thecc1EG005173, Thecc1EG005174, Thecc1EG005179, Thecc1EG005182, Thecc1EG005188, Thecc1EG005198, Thecc1EG005202, Thecc1EG005206, Thecc1EG005214, Thecc1EG005215, Thecc1EG005222, Thecc1EG005224, Thecc1EG005225, Thecc1EG005227, Thecc1EG005234, Thecc1EG005235, Thecc1EG005240, Thecc1EG005245, Thecc1EG005255, Thecc1EG005261, Thecc1EG005263, Thecc1EG005265, Thecc1EG005266, Thecc1EG005269,
Thecc1EG005270, Thecc1EG005276, Thecc1EG005277, Thecc1EG005286, Thecc1EG005288, Thecc1EG005293, Thecc1EG005295, Thecc1EG005304, Thecc1EG005310, Thecc1EG005314, Thecc1EG005318, Thecc1EG005321, Thecc1EG005322, Thecc1EG005328, Thecc1EG005333, Thecc1EG005348, Thecc1EG005363, Thecc1EG005371, Thecc1EG005375, Thecc1EG005376, Thecc1EG005380, Thecc1EG005392, Thecc1EG005393, Thecc1EG005394, Thecc1EG005401,
Thecc1EG005402, Thecc1EG005412, Thecc1EG005416, Thecc1EG005418, Thecc1EG005419, Thecc1EG005422, Thecc1EG005426, Thecc1EG005429, Thecc1EG005430, Thecc1EG005434, Thecc1EG005436, Thecc1EG005441, Thecc1EG005442, Thecc1EG005456, Thecc1EG005458, Thecc1EG005466, Thecc1EG005473, Thecc1EG005476, Thecc1EG005489, Thecc1EG005492, Thecc1EG005496, Thecc1EG005497, Thecc1EG005502, Thecc1EG005506, Thecc1EG005507,
Thecc1EG005509, Thecc1EG005520, Thecc1EG005524, Thecc1EG005530, Thecc1EG005536, Thecc1EG005549, Thecc1EG005550, Thecc1EG005551, Thecc1EG005554, Thecc1EG005555, Thecc1EG005559, Thecc1EG005560, Thecc1EG005562, Thecc1EG005565, Thecc1EG005567, Thecc1EG005571, Thecc1EG005574, Thecc1EG005575, Thecc1EG005577, Thecc1EG005580, Thecc1EG005581, Thecc1EG005586, Thecc1EG005587, Thecc1EG005588, Thecc1EG005589,
Thecc1EG005591, Thecc1EG005594, Thecc1EG005598, Thecc1EG005599, Thecc1EG005602, Thecc1EG005608, Thecc1EG005610, Thecc1EG005611, Thecc1EG005613, Thecc1EG005618, Thecc1EG005620, Thecc1EG005622, Thecc1EG005630, Thecc1EG005653, Thecc1EG005655, Thecc1EG005669, Thecc1EG005673, Thecc1EG005678, Thecc1EG005685, Thecc1EG005689, Thecc1EG005690, Thecc1EG005691, Thecc1EG005692, Thecc1EG005694, Thecc1EG005712,
Thecc1EG005714, Thecc1EG005716, Thecc1EG005721, Thecc1EG005729, Thecc1EG005762, Thecc1EG005772, Thecc1EG005773, Thecc1EG005777, Thecc1EG005780, Thecc1EG005782, Thecc1EG005783, Thecc1EG005786, Thecc1EG005787, Thecc1EG005789, Thecc1EG005794, Thecc1EG005797, Thecc1EG005798, Thecc1EG005800, Thecc1EG005802, Thecc1EG005804, Thecc1EG005812, Thecc1EG005813, Thecc1EG005820, Thecc1EG005832, Thecc1EG005833,
Thecc1EG005834, Thecc1EG005841, Thecc1EG005843, Thecc1EG005844, Thecc1EG005845, Thecc1EG005846, Thecc1EG005854, Thecc1EG005855, Thecc1EG005857, Thecc1EG005859, Thecc1EG005861, Thecc1EG005862, Thecc1EG005863, Thecc1EG005872, Thecc1EG005884, Thecc1EG005885, Thecc1EG005887, Thecc1EG005888, Thecc1EG005889, Thecc1EG005892, Thecc1EG005904, Thecc1EG005907, Thecc1EG005908, Thecc1EG005916, Thecc1EG005920,
Thecc1EG005926, Thecc1EG005928, Thecc1EG005930, Thecc1EG005934, Thecc1EG005939, Thecc1EG005949, Thecc1EG005950, Thecc1EG005952, Thecc1EG005961, Thecc1EG005969, Thecc1EG005970, Thecc1EG005971, Thecc1EG005981, Thecc1EG005987, Thecc1EG005992, Thecc1EG005994, Thecc1EG005997, Thecc1EG006009, Thecc1EG006019, Thecc1EG006020, Thecc1EG006024, Thecc1EG006051, Thecc1EG006057, Thecc1EG006068, Thecc1EG006069,
Thecc1EG006071, Thecc1EG006072, Thecc1EG006073, Thecc1EG006086, Thecc1EG006087, Thecc1EG006094, Thecc1EG006100, Thecc1EG006113, Thecc1EG006116, Thecc1EG006126, Thecc1EG006136, Thecc1EG006137, Thecc1EG006140, Thecc1EG006142, Thecc1EG006144, Thecc1EG006148, Thecc1EG006152, Thecc1EG006153, Thecc1EG006161, Thecc1EG006166, Thecc1EG006169, Thecc1EG006176, Thecc1EG006201, Thecc1EG006202, Thecc1EG006226,
Thecc1EG006236, Thecc1EG006237, Thecc1EG006238, Thecc1EG006244, Thecc1EG006247, Thecc1EG006249, Thecc1EG006250, Thecc1EG006251, Thecc1EG006252, Thecc1EG006255, Thecc1EG006291, Thecc1EG006292, Thecc1EG006297, Thecc1EG006313, Thecc1EG006316, Thecc1EG006319, Thecc1EG006343, Thecc1EG006344, Thecc1EG006346, Thecc1EG006348, Thecc1EG006364, Thecc1EG006370, Thecc1EG006371, Thecc1EG006372, Thecc1EG006375,
Thecc1EG006377, Thecc1EG006393, Thecc1EG006397, Thecc1EG006402, Thecc1EG006405, Thecc1EG006410, Thecc1EG006412, Thecc1EG006422, Thecc1EG006425, Thecc1EG006430, Thecc1EG006431, Thecc1EG006432, Thecc1EG006433, Thecc1EG006435, Thecc1EG006436, Thecc1EG006437, Thecc1EG006438, Thecc1EG006440, Thecc1EG006444, Thecc1EG006451, Thecc1EG006454, Thecc1EG006456, Thecc1EG006466, Thecc1EG006471, Thecc1EG006473,
Thecc1EG006480, Thecc1EG006489, Thecc1EG006491, Thecc1EG006500, Thecc1EG006501, Thecc1EG006518, Thecc1EG006520, Thecc1EG006521, Thecc1EG006529, Thecc1EG006533, Thecc1EG006534, Thecc1EG006542, Thecc1EG006547, Thecc1EG006548, Thecc1EG006549, Thecc1EG006574, Thecc1EG006575, Thecc1EG006577, Thecc1EG006578, Thecc1EG006579, Thecc1EG006581, Thecc1EG006583, Thecc1EG006584, Thecc1EG006585, Thecc1EG006586,
Thecc1EG006606, Thecc1EG006613, Thecc1EG006615, Thecc1EG006616, Thecc1EG006617, Thecc1EG006620, Thecc1EG006622, Thecc1EG006623, Thecc1EG006625, Thecc1EG006630, Thecc1EG006631, Thecc1EG006633, Thecc1EG006640, Thecc1EG006650, Thecc1EG006653, Thecc1EG006655, Thecc1EG006657, Thecc1EG006658, Thecc1EG006659, Thecc1EG006660, Thecc1EG006661, Thecc1EG006663, Thecc1EG006669, Thecc1EG006685, Thecc1EG006686,
Thecc1EG006692, Thecc1EG006695, Thecc1EG006696, Thecc1EG006698, Thecc1EG006700, Thecc1EG006709, Thecc1EG006720, Thecc1EG006749, Thecc1EG006752, Thecc1EG006757, Thecc1EG006766, Thecc1EG006767, Thecc1EG006768, Thecc1EG006772, Thecc1EG006777, Thecc1EG006779, Thecc1EG006781, Thecc1EG006783, Thecc1EG006806, Thecc1EG006817, Thecc1EG006827, Thecc1EG006828, Thecc1EG006829, Thecc1EG006831, Thecc1EG006833,
Thecc1EG006840, Thecc1EG006844, Thecc1EG006845, Thecc1EG006855, Thecc1EG006857, Thecc1EG006861, Thecc1EG006871, Thecc1EG006873, Thecc1EG006875, Thecc1EG006876, Thecc1EG006878, Thecc1EG006881, Thecc1EG006887, Thecc1EG006888, Thecc1EG006894, Thecc1EG006895, Thecc1EG006896, Thecc1EG006897, Thecc1EG006900, Thecc1EG006901, Thecc1EG006920, Thecc1EG006921, Thecc1EG006925, Thecc1EG006936, Thecc1EG006940,
Thecc1EG006941, Thecc1EG006946, Thecc1EG006955, Thecc1EG006971, Thecc1EG006985, Thecc1EG007000, Thecc1EG007003, Thecc1EG007004, Thecc1EG007009, Thecc1EG007010, Thecc1EG007016, Thecc1EG007020, Thecc1EG007022, Thecc1EG007035, Thecc1EG007037, Thecc1EG007044, Thecc1EG007050, Thecc1EG007054, Thecc1EG007057, Thecc1EG007058, Thecc1EG007059, Thecc1EG007062, Thecc1EG007067, Thecc1EG007068, Thecc1EG007069,
Thecc1EG007074, Thecc1EG007075, Thecc1EG007079, Thecc1EG007083, Thecc1EG007084, Thecc1EG007087, Thecc1EG007094, Thecc1EG007097, Thecc1EG007099, Thecc1EG007104, Thecc1EG007111, Thecc1EG007118, Thecc1EG007129, Thecc1EG007130, Thecc1EG007131, Thecc1EG007133, Thecc1EG007134, Thecc1EG007137, Thecc1EG007143, Thecc1EG007154, Thecc1EG007155, Thecc1EG007157, Thecc1EG007167, Thecc1EG007168, Thecc1EG007169,
Thecc1EG007171, Thecc1EG007172, Thecc1EG007176, Thecc1EG007183, Thecc1EG007186, Thecc1EG007218, Thecc1EG007221, Thecc1EG007222, Thecc1EG007230, Thecc1EG007240, Thecc1EG007244, Thecc1EG007245, Thecc1EG007249, Thecc1EG007250, Thecc1EG007258, Thecc1EG007259, Thecc1EG007262, Thecc1EG007264, Thecc1EG007269, Thecc1EG007279, Thecc1EG007280, Thecc1EG007281, Thecc1EG007284, Thecc1EG007286, Thecc1EG007290,
Thecc1EG007292, Thecc1EG007301, Thecc1EG007311, Thecc1EG007327, Thecc1EG007331, Thecc1EG007334, Thecc1EG007353, Thecc1EG007357, Thecc1EG007364, Thecc1EG007365, Thecc1EG007366, Thecc1EG007369, Thecc1EG007373, Thecc1EG007374, Thecc1EG007375, Thecc1EG007377, Thecc1EG007378, Thecc1EG007381, Thecc1EG007389, Thecc1EG007391, Thecc1EG007398, Thecc1EG007402, Thecc1EG007403, Thecc1EG007405, Thecc1EG007406,
Thecc1EG007407, Thecc1EG007413, Thecc1EG007420, Thecc1EG007421, Thecc1EG007428, Thecc1EG007430, Thecc1EG007431, Thecc1EG007432, Thecc1EG007433, Thecc1EG007436, Thecc1EG007442, Thecc1EG007458, Thecc1EG007466, Thecc1EG007468, Thecc1EG007469, Thecc1EG007481, Thecc1EG007484, Thecc1EG007486, Thecc1EG007489, Thecc1EG007492, Thecc1EG007502, Thecc1EG007520, Thecc1EG007522, Thecc1EG007524, Thecc1EG007528,
Thecc1EG007537, Thecc1EG007538, Thecc1EG007540, Thecc1EG007543, Thecc1EG007573, Thecc1EG007579, Thecc1EG007583, Thecc1EG007589, Thecc1EG007590, Thecc1EG007592, Thecc1EG007593, Thecc1EG007597, Thecc1EG007600, Thecc1EG007601, Thecc1EG007605, Thecc1EG007612, Thecc1EG007613, Thecc1EG007614, Thecc1EG007625, Thecc1EG007626, Thecc1EG007643, Thecc1EG007650, Thecc1EG007651, Thecc1EG007654, Thecc1EG007661,
Thecc1EG007662, Thecc1EG007676, Thecc1EG007678, Thecc1EG007679, Thecc1EG007682, Thecc1EG007687, Thecc1EG007688, Thecc1EG007698, Thecc1EG007699, Thecc1EG007700, Thecc1EG007702, Thecc1EG007704, Thecc1EG007705, Thecc1EG007717, Thecc1EG007722, Thecc1EG007723, Thecc1EG007726, Thecc1EG007734, Thecc1EG007735, Thecc1EG007746, Thecc1EG007747, Thecc1EG007748, Thecc1EG007753, Thecc1EG007755, Thecc1EG007760,
Thecc1EG007763, Thecc1EG007770, Thecc1EG007789, Thecc1EG007801, Thecc1EG007803, Thecc1EG007804, Thecc1EG007806, Thecc1EG007818, Thecc1EG007823, Thecc1EG007826, Thecc1EG007842, Thecc1EG007844, Thecc1EG007845, Thecc1EG007859, Thecc1EG007861, Thecc1EG007877, Thecc1EG007897, Thecc1EG007904, Thecc1EG007929, Thecc1EG007932, Thecc1EG007937, Thecc1EG007940, Thecc1EG007941, Thecc1EG007942, Thecc1EG007945,
Thecc1EG007947, Thecc1EG007954, Thecc1EG007955, Thecc1EG007959, Thecc1EG007967, Thecc1EG007972, Thecc1EG007977, Thecc1EG007982, Thecc1EG008016, Thecc1EG008018, Thecc1EG008030, Thecc1EG008042, Thecc1EG008059, Thecc1EG008060, Thecc1EG008062, Thecc1EG008099, Thecc1EG008101, Thecc1EG008102, Thecc1EG008104, Thecc1EG008108, Thecc1EG008109, Thecc1EG008111, Thecc1EG008116, Thecc1EG008121, Thecc1EG008139,
Thecc1EG008150, Thecc1EG008152, Thecc1EG008161, Thecc1EG008187, Thecc1EG008191, Thecc1EG008193, Thecc1EG008229, Thecc1EG008235, Thecc1EG008258, Thecc1EG008260, Thecc1EG008270, Thecc1EG008278, Thecc1EG008297, Thecc1EG008310, Thecc1EG008314, Thecc1EG008319, Thecc1EG008340, Thecc1EG008343, Thecc1EG008354, Thecc1EG008355, Thecc1EG008373, Thecc1EG008374, Thecc1EG008377, Thecc1EG008385, Thecc1EG008388,
Thecc1EG008392, Thecc1EG008422, Thecc1EG008431, Thecc1EG008432, Thecc1EG008446, Thecc1EG008454, Thecc1EG008455, Thecc1EG008458, Thecc1EG008463, Thecc1EG008476, Thecc1EG008477, Thecc1EG008493, Thecc1EG008507, Thecc1EG008557, Thecc1EG008582, Thecc1EG008601, Thecc1EG008610, Thecc1EG008611, Thecc1EG008614, Thecc1EG008635, Thecc1EG008644, Thecc1EG008658, Thecc1EG008666, Thecc1EG008671, Thecc1EG008691,
Thecc1EG008702, Thecc1EG008703, Thecc1EG008706, Thecc1EG008716, Thecc1EG008724, Thecc1EG008738, Thecc1EG008767, Thecc1EG008772, Thecc1EG008797, Thecc1EG008810, Thecc1EG008819, Thecc1EG008820, Thecc1EG008826, Thecc1EG008842, Thecc1EG008843, Thecc1EG008848, Thecc1EG008850, Thecc1EG008857, Thecc1EG008865, Thecc1EG008894, Thecc1EG008923, Thecc1EG008928, Thecc1EG008929, Thecc1EG008931, Thecc1EG008938,
Thecc1EG008954, Thecc1EG008955, Thecc1EG008967, Thecc1EG009018, Thecc1EG009019, Thecc1EG009035, Thecc1EG009044, Thecc1EG009115, Thecc1EG009133, Thecc1EG009154, Thecc1EG009211, Thecc1EG009224, Thecc1EG009244, Thecc1EG009365, Thecc1EG009367, Thecc1EG009449, Thecc1EG009465, Thecc1EG009475, Thecc1EG009482, Thecc1EG009531, Thecc1EG009561, Thecc1EG009574, Thecc1EG009589, Thecc1EG009598, Thecc1EG009626,
Thecc1EG009669, Thecc1EG009672, Thecc1EG009695, Thecc1EG009711, Thecc1EG009743, Thecc1EG009759, Thecc1EG009828, Thecc1EG009866, Thecc1EG009879, Thecc1EG009923, Thecc1EG009924, Thecc1EG009939, Thecc1EG009968, Thecc1EG009978, Thecc1EG010030, Thecc1EG010068, Thecc1EG010069, Thecc1EG010070, Thecc1EG010103, Thecc1EG010105, Thecc1EG010106, Thecc1EG010109, Thecc1EG010123, Thecc1EG010125, Thecc1EG010126,
Thecc1EG010127, Thecc1EG010179, Thecc1EG010184, Thecc1EG010185, Thecc1EG010198, Thecc1EG010211, Thecc1EG010257, Thecc1EG010262, Thecc1EG010263, Thecc1EG010269, Thecc1EG010271, Thecc1EG010274, Thecc1EG010278, Thecc1EG010281, Thecc1EG010284, Thecc1EG010294, Thecc1EG010316, Thecc1EG010347, Thecc1EG010354, Thecc1EG010361, Thecc1EG010374, Thecc1EG010375, Thecc1EG010400, Thecc1EG010401, Thecc1EG010407,
Thecc1EG010408, Thecc1EG010411, Thecc1EG010413, Thecc1EG010416, Thecc1EG010431, Thecc1EG010460, Thecc1EG010484, Thecc1EG010486, Thecc1EG010493, Thecc1EG010500, Thecc1EG010501, Thecc1EG010512, Thecc1EG010524, Thecc1EG010551, Thecc1EG010558, Thecc1EG010567, Thecc1EG010582, Thecc1EG010585, Thecc1EG010604, Thecc1EG010608, Thecc1EG010631, Thecc1EG010646, Thecc1EG010657, Thecc1EG010660, Thecc1EG010673,
Thecc1EG010684, Thecc1EG010688, Thecc1EG010689, Thecc1EG010749, Thecc1EG010750, Thecc1EG010751, Thecc1EG010753, Thecc1EG010762, Thecc1EG010765, Thecc1EG010770, Thecc1EG010787, Thecc1EG010788, Thecc1EG010796, Thecc1EG010797, Thecc1EG010809, Thecc1EG010813, Thecc1EG010814, Thecc1EG010816, Thecc1EG010824, Thecc1EG010831, Thecc1EG010839, Thecc1EG010843, Thecc1EG010848, Thecc1EG010854, Thecc1EG010860,
Thecc1EG010862, Thecc1EG010873, Thecc1EG010876, Thecc1EG010881, Thecc1EG010885, Thecc1EG010887, Thecc1EG010891, Thecc1EG010904, Thecc1EG010914, Thecc1EG010942, Thecc1EG010945, Thecc1EG010950, Thecc1EG010959, Thecc1EG010971, Thecc1EG010980, Thecc1EG010986, Thecc1EG010996, Thecc1EG011012, Thecc1EG011026, Thecc1EG011030, Thecc1EG011034, Thecc1EG011039, Thecc1EG011040, Thecc1EG011057, Thecc1EG011058,
Thecc1EG011061, Thecc1EG011074, Thecc1EG011079, Thecc1EG011083, Thecc1EG011084, Thecc1EG011085, Thecc1EG011090, Thecc1EG011102, Thecc1EG011120, Thecc1EG011131, Thecc1EG011133, Thecc1EG011136, Thecc1EG011138, Thecc1EG011139, Thecc1EG011142, Thecc1EG011145, Thecc1EG011146, Thecc1EG011164, Thecc1EG011165, Thecc1EG011176, Thecc1EG011184, Thecc1EG011191, Thecc1EG011193, Thecc1EG011210, Thecc1EG011212,
Thecc1EG011216, Thecc1EG011217, Thecc1EG011222, Thecc1EG011230, Thecc1EG011235, Thecc1EG011239, Thecc1EG011246, Thecc1EG011250, Thecc1EG011251, Thecc1EG011265, Thecc1EG011273, Thecc1EG011285, Thecc1EG011290, Thecc1EG011291, Thecc1EG011302, Thecc1EG011306, Thecc1EG011311, Thecc1EG011326, Thecc1EG011330, Thecc1EG011331, Thecc1EG011341, Thecc1EG011350, Thecc1EG011356, Thecc1EG011361, Thecc1EG011363,
Thecc1EG011364, Thecc1EG011369, Thecc1EG011372, Thecc1EG011382, Thecc1EG011385, Thecc1EG011386, Thecc1EG011395, Thecc1EG011398, Thecc1EG011399, Thecc1EG011418, Thecc1EG011422, Thecc1EG011443, Thecc1EG011445, Thecc1EG011453, Thecc1EG011462, Thecc1EG011463, Thecc1EG011467, Thecc1EG011469, Thecc1EG011475, Thecc1EG011476, Thecc1EG011477, Thecc1EG011482, Thecc1EG011484, Thecc1EG011487, Thecc1EG011488,
Thecc1EG011492, Thecc1EG011500, Thecc1EG011503, Thecc1EG011505, Thecc1EG011510, Thecc1EG011511, Thecc1EG011514, Thecc1EG011517, Thecc1EG011518, Thecc1EG011525, Thecc1EG011530, Thecc1EG011536, Thecc1EG011552, Thecc1EG011556, Thecc1EG011557, Thecc1EG011559, Thecc1EG011565, Thecc1EG011569, Thecc1EG011570, Thecc1EG011573, Thecc1EG011575, Thecc1EG011578, Thecc1EG011580, Thecc1EG011583, Thecc1EG011589

Regulon: Thecc1EG011212 targets
